Glycosylphosphatidylinositol-anchor biosynthesis in Tolypocladium paradoxum

Class: Glycolipid biosynthesis. Proteins placed by automatic annotation (unreviewed entries).

Other members. Genes: TPAR_08670 (A0A2S4KLN4), TPAR_06403 (A0A2S4KTB1), TPAR_06194 (A0A2S4KTT8), TPAR_05902 (A0A2S4KUP2), TPAR_05315 (A0A2S4KWD2), TPAR_05137 (A0A2S4KWY7), TPAR_04651 (A0A2S4KY94), TPAR_03722 (A0A2S4L0U2), TPAR_03163 (A0A2S4L2J3), TPAR_02873 (A0A2S4L3B9), TPAR_02495 (A0A2S4L4F4), TPAR_02434 (A0A2S4L4M0), TPAR_02030 (A0A2S4L5N6), TPAR_01904 (A0A2S4L604), TPAR_01785 (A0A2S4L6I2), TPAR_01425 (A0A2S4L7G9), TPAR_00740 (A0A2S4L9E4)
